A KEGG organism pathway
Organism: Struthio camelus australis (South African ostrich) (Eukaryotes > Animals > Birds > Palaeognathae)
The steps and any description are KEGG's general ones. This genome's genes are matched to them by orthology.

Reaction sequence 1:
1. Lactosylceramide => Lc3Cer. UDP-N-acetyl-D-glucosamine + Lactosylceramide <=> UDP + Lc3Cer (R05971, EC 2.4.1.206). Catalysed by beta-1,3-N-acetylglucosaminyltransferase 5: B3GNT5 (104145656).
2. Lc3Cer => Lc4Cer. UDP-D-galactose + Lc3Cer <=> UDP + Lc4Cer (R06006, EC 2.4.1.86). Catalysed by beta-1,3-galactosyltransferase 5: B3GALT5 (104147144); beta-1,3-galactosyltransferase 1: B3GALT1 (104138473); beta-1,3-galactosyltransferase 2: B3GALT2 (104140789).

Further reactions:
  Lc3Cer => Paragloboside. UDP-D-galactose + Lc3Cer <=> UDP + Paragloboside (R05977, EC 2.4.1.275, 2.4.1.-). Catalysed by beta-1,4-galactosyltransferase 1: B4GALT1 (104144374); beta-1,4-galactosyltransferase 2: B4GALT2 (104147998); beta-1,4-galactosyltransferase 3: 104144279, B4GALT3 (104139268); beta-1,4-galactosyltransferase 4: B4GALT4 (104144280).
  Lc4Cer => 3'-isoLM1. CMP-N-acetylneuraminate + Lc4Cer <=> CMP + 3'-isoLM1 (R06153, EC 2.4.3.6). Catalysed by N-acetyllactosaminide alpha-2,3-sialyltransferase (sialyltransferase 6): ST3GAL3 (104147964); beta-galactoside alpha-2,3-sialyltransferase (sialyltransferase 4C): ST3GAL4 (104148675).
  3'-isoLM1 => Fuc-3'-isoLM1. GDP-L-fucose + 3'-isoLM1 <=> GDP + Fuc-3'-isoLM1 (R06165, EC 2.4.1.65). Catalysed by galactoside 3(4)-fucosyltransferase 3: 104145769.
  Lc4Cer => Fuc-Lc4Cer. GDP-L-fucose + Lc4Cer <=> GDP + Fuc-Lc4Cer (R06155, EC 2.4.1.65). Catalysed by galactoside 3(4)-fucosyltransferase 3: 104145769.
  IV2Fuc-Lc4Cer => IV2Fuc,III4Fuc-Lc4Cer. GDP-L-fucose + IV2Fuc-Lc4Cer <=> GDP + IV2Fuc,III4Fuc-Lc4Cer (R06163, EC 2.4.1.65). Catalysed by galactoside 3(4)-fucosyltransferase 3: 104145769.
  Type IA glycolipid => ALeb glycolipid. GDP-L-fucose + Type IA glycolipid <=> GDP + ALeb glycolipid (R06162, EC 2.4.1.65). Catalysed by galactoside 3(4)-fucosyltransferase 3: 104145769.
  Type IB glycolipid => BLeb glycolipid. GDP-L-fucose + Type IB glycolipid <=> GDP + BLeb glycolipid (R06164, EC 2.4.1.65). Catalysed by galactoside 3(4)-fucosyltransferase 3: 104145769.
  Paragloboside => nLc5Cer. UDP-N-acetyl-D-glucosamine + Paragloboside <=> UDP + nLc5Cer (R05975, EC 2.4.1.149). Catalysed by N-acetyllactosaminide beta-1,3-N-acetylglucosaminyltransferase: B3GNT2 (104151841); beta-1,3-N-acetylglucosaminyltransferase 4: B3GNT4 (104138789).
  nLc5Cer => nLc6Cer. UDP-D-galactose + nLc5Cer <=> UDP + nLc6Cer (R06033, EC 2.4.1.-). Catalysed by beta-1,4-galactosyltransferase 1: B4GALT1; beta-1,4-galactosyltransferase 3: 104144279, B4GALT3; beta-1,4-galactosyltransferase 4: B4GALT4.
  nLc6Cer => nLc7Cer. UDP-N-acetyl-D-glucosamine + nLc6Cer <=> UDP + nLc7Cer (R05974, EC 2.4.1.149). Catalysed by N-acetyllactosaminide beta-1,3-N-acetylglucosaminyltransferase: B3GNT2.
  VI2Fuc-nLc6 => (Gal)3 (Glc)1 (GlcNAc)2 (LFuc)2 (Cer)1. GDP-L-fucose + VI2Fuc-nLc6 <=> GDP + G00081 (R06076, EC 2.4.1.152, 2.4.1.65). Catalysed by galactoside 3(4)-fucosyltransferase 3: 104145769; 4-galactosyl-N-acetylglucosaminide 3-alpha-L-fucosyltransferase: FUT9 (104148899).
  (Gal)3 (Glc)1 (GlcNAc)2 (LFuc)2 (Cer)1 => Trifucosyl Lewis y. GDP-L-fucose + G00081 <=> GDP + Trifucosyl Lewis y (R06227, EC 2.4.1.152, 2.4.1.65). Catalysed by galactoside 3(4)-fucosyltransferase 3: 104145769; 4-galactosyl-N-acetylglucosaminide 3-alpha-L-fucosyltransferase: FUT9.
  nLc6Cer => VI3NeuAc-nLc6Cer. CMP-N-acetylneuraminate + nLc6Cer <=> CMP + VI3NeuAc-nLc6Cer (R06037, EC 2.4.3.6). Catalysed by N-acetyllactosaminide alpha-2,3-sialyltransferase (sialyltransferase 10): ST3GAL6 (104144244).
  nLc6Cer => V3Fuc-nLc6Cer. GDP-L-fucose + nLc6Cer <=> GDP + V3Fuc-nLc6Cer (R06038, EC 2.4.1.152, 2.4.1.65). Catalysed by galactoside 3(4)-fucosyltransferase 3: 104145769; 4-galactosyl-N-acetylglucosaminide 3-alpha-L-fucosyltransferase: FUT9.
  V3Fuc-nLc6Cer => V3Fuc,III3Fuc-nLc6Cer. GDP-L-fucose + V3Fuc-nLc6Cer <=> GDP + V3Fuc,III3Fuc-nLc6Cer (R06221, EC 2.4.1.152, 2.4.1.65). Catalysed by galactoside 3(4)-fucosyltransferase 3: 104145769; 4-galactosyl-N-acetylglucosaminide 3-alpha-L-fucosyltransferase: FUT9.
  nLc6Cer => (Gal)3 (Glc)1 (GlcNAc)3 (Cer)1. UDP-N-acetyl-D-glucosamine + nLc6Cer <=> UDP + G00077 (R06189, EC 2.4.1.150). Catalysed by N-acetyllactosaminide beta-1,6-N-acetylglucosaminyltransferase: GCNT2 (104146145).
  nLc6Cer => III3Fuc-nLc6Cer. GDP-L-fucose + nLc6Cer <=> GDP + III3Fuc-nLc6Cer (R06230, EC 2.4.1.152, 2.4.1.65). Catalysed by galactoside 3(4)-fucosyltransferase 3: 104145769; 4-galactosyl-N-acetylglucosaminide 3-alpha-L-fucosyltransferase: FUT9.
  Type II B antigen => III3,IV2Fuca,IV3Gala-nLc4-Cer. Type II B antigen + GDP-L-fucose <=> III3,IV2Fuca,IV3Gala-nLc4-Cer + GDP (R13174, EC 2.4.1.65). Catalysed by galactoside 3(4)-fucosyltransferase 3: 104145769.
  IV2Fuc-nLc4Cer => III3,IV2Fuc-nLc4Cer. GDP-L-fucose + IV2Fuc-nLc4Cer <=> GDP + III3,IV2Fuc-nLc4Cer (R06095, EC 2.4.1.152, 2.4.1.65). Catalysed by galactoside 3(4)-fucosyltransferase 3: 104145769; 4-galactosyl-N-acetylglucosaminide 3-alpha-L-fucosyltransferase: FUT9.
  Type II A antigen => III3,IV2Fuca,IV3GalNAca-nLc4-Cer. Type II A antigen + GDP-L-fucose <=> III3,IV2Fuca,IV3GalNAca-nLc4-Cer + GDP (R13173, EC 2.4.1.65). Catalysed by galactoside 3(4)-fucosyltransferase 3: 104145769.
  Paragloboside => III3Fuc-nLc4Cer. GDP-L-fucose + Paragloboside <=> GDP + III3Fuc-nLc4Cer (R06025, EC 2.4.1.152, 2.4.1.65). Catalysed by galactoside 3(4)-fucosyltransferase 3: 104145769; 4-galactosyl-N-acetylglucosaminide 3-alpha-L-fucosyltransferase: FUT9.
  Paragloboside => Sialyl-3-paragloboside. CMP-N-acetylneuraminate + Paragloboside <=> CMP + Sialyl-3-paragloboside (R06026, EC 2.4.3.6). Catalysed by N-acetyllactosaminide alpha-2,3-sialyltransferase (sialyltransferase 10): ST3GAL6.
  Sialyl-3-paragloboside => 3',8'-LD1. CMP-N-acetylneuraminate + Sialyl-3-paragloboside <=> CMP + 3',8'-LD1 (R06032, EC 2.4.3.8). Catalysed by alpha-N-acetylneuraminate alpha-2,8-sialyltransferase (sialyltransferase 8A): ST8SIA1 (104154118).
  Sialyl-3-paragloboside => IV3NeuAc,III3Fuc-nLc4Cer. GDP-L-fucose + Sialyl-3-paragloboside <=> GDP + IV3NeuAc,III3Fuc-nLc4Cer (R06075, EC 2.4.1.65, 2.4.1.-). Catalysed by galactoside 3(4)-fucosyltransferase 3: 104145769; galactoside alpha-1,3-fucosyltransferase 7: FUT7 (104139741).
  Paragloboside => IV4Gala-nLc4-Cer. UDP-D-galactose + Paragloboside <=> UDP + IV4Gala-nLc4-Cer (R11375, EC 2.4.1.228). Catalysed by lactosylceramide 4-alpha-galactosyltransferase: A4GALT (104146650).
  Paragloboside => PX2. UDP-N-acetyl-D-galactosamine + Paragloboside <=> UDP + PX2 (R11378, EC 2.4.1.79). Catalysed by galactosylgalactosylglucosylceramide beta-D-acetylgalactosaminyltransferase: B3GALNT1 (104140021).
  nLc8Cer => (Gal)4 (Glc)1 (GlcNAc)3 (LFuc)1 (Cer)1. GDP-L-fucose + nLc8Cer <=> GDP + G00084 (R06039, EC 2.4.1.152, 2.4.1.65). Catalysed by galactoside 3(4)-fucosyltransferase 3: 104145769; 4-galactosyl-N-acetylglucosaminide 3-alpha-L-fucosyltransferase: FUT9.
  (Gal)4 (Glc)1 (GlcNAc)3 (LFuc)1 (Cer)1 => (Gal)4 (Glc)1 (GlcNAc)3 (LFuc)2 (Cer)1. GDP-L-fucose + G00084 <=> GDP + G00085 (R06222, EC 2.4.1.152, 2.4.1.65). Catalysed by galactoside 3(4)-fucosyltransferase 3: 104145769; 4-galactosyl-N-acetylglucosaminide 3-alpha-L-fucosyltransferase: FUT9.
  (Gal)4 (Glc)1 (GlcNAc)3 (LFuc)2 (Cer)1 => (Gal)4 (Glc)1 (GlcNAc)3 (LFuc)3 (Cer)1. GDP-L-fucose + G00085 <=> GDP + G00086 (R06224, EC 2.4.1.152, 2.4.1.65). Catalysed by galactoside 3(4)-fucosyltransferase 3: 104145769; 4-galactosyl-N-acetylglucosaminide 3-alpha-L-fucosyltransferase: FUT9.

Name of this pathway: Glycosphingolipid biosynthesis - lacto and neolacto series - Struthio camelus australis (South African ostrich)
KEGG pathway scam00601
Class: Metabolism > Glycan biosynthesis and metabolism

Modules complete in this genome:
  Glycosphingolipid biosynthesis, lacto-series, LacCer => Lc4Cer (M00070)
  Glycosphingolipid biosynthesis, neolacto-series, LacCer => nLc4Cer (M00071)
